Fe-Mo cofactor biosynthesis in Oceanithermus profundus DSM 14977

Class: Cofactor biosynthesis. Proteins placed by automatic annotation (unreviewed entries).

Other members. Genes: Ocepr_0745 (E4U773)
